# celecoxib pharmacokinetics pathway

Organism: Pan paniscus
Source: Rat Genome Database Pathway Ontology annotations
Evidence codes: ISO sequence orthology

The pathway of processing - absorption, distribution, metabolism or elimination of celecoxib - a selective inhibitor of cyclooxygenase 2 used for the treatment of osteoarthritis and rheumatoid arthritis. Genetic variations can result in changes in the availability of the drug.

Genes annotated directly: ISO from SMPDB (7):
- LOC100988273 (cytochrome P450 2D6-like)
- ADH1B (alcohol dehydrogenase 1B (class I), beta polypeptide)
- LOC100971436 (alcohol dehydrogenase 1A)
- CYP3A4 (cytochrome P450 family 3 subfamily A member 4)
- PTGS1 (prostaglandin-endoperoxide synthase 1)
- CYP2C9 (cytochrome P450 family 2 subfamily C member 9)
- PTGS2 (prostaglandin-endoperoxide synthase 2)

Identifier: PW:0000762
Parent terms: is a celecoxib drug pathway
